Organism: Roseicella frigidaeris. Proteins placed by automatic annotation (unreviewed entries).

Sub-pathway: L-serine from 3-phospho-D-glycerate
Step 1 of 3: phosphoglycerate dehydrogenase (EC 1.1.1.95); 2-oxoglutarate reductase (EC 1.1.1.399). Genes: DOO78_12840 (A0A327M8E8), DOO78_09815 (A0A327MAZ3)
  (2R)-3-phosphoglycerate + NAD(+) = 3-phosphooxypyruvate + NADH + H(+) [RHEA:12641]
  (R)-2-hydroxyglutarate + NAD(+) = 2-oxoglutarate + NADH + H(+) [RHEA:49612]
Step 2 of 3: phosphoserine transaminase (EC 2.6.1.52). Genes: DOO78_09820 (A0A327MA52)
  O-phospho-L-serine + 2-oxoglutarate = 3-phosphooxypyruvate + L-glutamate [RHEA:14329]
Step 3 of 3: phosphoserine phosphatase (EC 3.1.3.3). Genes: serB (DOO78_06620, A0A327MCZ3)
  O-phospho-D-serine + H2O = D-serine + phosphate [RHEA:24873]
  O-phospho-L-serine + H2O = L-serine + phosphate [RHEA:21208]

Pathway: L-serine biosynthesis (amino-acid biosynthesis) in Roseicella frigidaeris.
